A KEGG organism pathway
Organism: Micromonospora carbonacea (Prokaryotes > Bacteria > Actinomycetota > Micromonospora)
Projected from a reference pathway through KEGG orthologs, so not all of it need apply to this organism.

## Reaction sequence 1 (genes listed for only part of it)
1. Tetrahydrofolate <=> 5,10-Methylenetetrahydrofolate. 5,10-Methylenetetrahydrofolate + Glycine + H2O <=> Tetrahydrofolate + L-Serine (R00945, EC 2.1.2.1). Catalysed by glycine hydroxymethyltransferase: HXZ27_18290.
2. 5,10-Methylenetetrahydrofolate <=> 5,10-Methenyltetrahydrofolate. 5,10-Methylenetetrahydrofolate + NADP+ <=> 5,10-Methenyltetrahydrofolate + NADPH (R01220, EC 1.5.1.5). Catalysed by methylenetetrahydrofolate dehydrogenase (NADP+) / methenyltetrahydrofolate cyclohydrolase: HXZ27_19605, HXZ27_26965.
3. 5,10-Methenyltetrahydrofolate <=> 10-Formyltetrahydrofolate. 5,10-Methenyltetrahydrofolate + H2O <=> 10-Formyltetrahydrofolate + H+ (R01655, EC 3.5.4.9). Catalysed by methylenetetrahydrofolate dehydrogenase (NADP+) / methenyltetrahydrofolate cyclohydrolase: HXZ27_19605, HXZ27_26965.
4. 10-Formyltetrahydrofolate <=> Tetrahydrofolate. Reaction R00943. No gene is listed for this step.

## Further reactions
5-Methyltetrahydrofolate <=> Tetrahydrofolate. 5-Methyltetrahydrofolate + L-Homocysteine <=> Tetrahydrofolate + L-Methionine (R00946, EC 2.1.1.13). Catalysed by 5-methyltetrahydrofolate--homocysteine methyltransferase: metH (HXZ27_17685), metH (HXZ27_18010).
Tetrahydrofolate <=> 5,10-Methylenetetrahydrofolate. [Protein]-S8-aminomethyldihydrolipoyllysine + Tetrahydrofolate <=> Dihydrolipoylprotein + 5,10-Methylenetetrahydrofolate + Ammonia (R04125, EC 2.1.2.10). Catalysed by glycine cleavage system T protein (aminomethyltransferase): gcvT (HXZ27_23240).
5,10-Methylenetetrahydrofolate <=> Dihydrofolate. dUMP + 5,10-Methylenetetrahydrofolate <=> Dihydrofolate + dTMP (R02101, EC 2.1.1.45). Catalysed by thymidylate synthase: HXZ27_05910.
5,10-Methylenetetrahydrofolate <=> Tetrahydrofolate. 5,10-Methylenetetrahydrofolate + dUMP + NADPH + H+ <=> Tetrahydrofolate + dTMP + NADP+ (R06613, EC 2.1.1.148). Catalysed by thymidylate synthase (FAD): HXZ27_08745.
5,10-Methylenetetrahydrofolate => 5-Methyltetrahydrofolate. 5-Methyltetrahydrofolate + NAD+ <=> 5,10-Methylenetetrahydrofolate + NADH + H+ (R07168, EC 1.5.1.54). Catalysed by methylenetetrahydrofolate reductase (NADH): metF (HXZ27_22850).
5,10-Methenyltetrahydrofolate => Folinic acid. Folinic acid <=> 5,10-Methenyltetrahydrofolate + H2O (R02300, EC 2.1.2.10). Catalysed by glycine cleavage system T protein (aminomethyltransferase): gcvT.
Folinic acid => 5,10-Methenyltetrahydrofolate. ATP + Folinic acid + H+ <=> ADP + Orthophosphate + 5,10-Methenyltetrahydrofolate (R02301, EC 6.3.3.2). Catalysed by 5-formyltetrahydrofolate cyclo-ligase: HXZ27_04465.
10-Formyltetrahydrofolate => Tetrahydrofolate. L-Methionyl-tRNA + 10-Formyltetrahydrofolate <=> Tetrahydrofolate + N-Formylmethionyl-tRNA (R03940, EC 2.1.2.9). Catalysed by methionyl-tRNA formyltransferase: HXZ27_20485.
10-Formyltetrahydrofolate <=> Tetrahydrofolate. 10-Formyltetrahydrofolate + 1-(5'-Phosphoribosyl)-5-amino-4-imidazolecarboxamide <=> Tetrahydrofolate + 1-(5'-Phosphoribosyl)-5-formamido-4-imidazolecarboxamide (R04560, EC 2.1.2.3). Catalysed by phosphoribosylaminoimidazolecarboxamide formyltransferase / IMP cyclohydrolase: purH (HXZ27_26970).

Name of this pathway: One carbon pool by folate - Micromonospora carbonacea
KEGG pathway mcab00670
Class: Metabolism > Metabolism of cofactors and vitamins

## Modules complete in this genome
Methionine degradation (M00035)
Cysteine biosynthesis, homocysteine + serine => cysteine (M00338)
Glycine cleavage system (M00621)
